# Biosynthesis of various antibiotics - Salicibibacter cibarius
KEGG pathway scia00998
Organism: Salicibibacter cibarius (Prokaryotes > Bacteria > Bacilli > Salicibibacter)
The steps and any description are KEGG's general ones. This genome's genes are matched to them by orthology.
Class: Metabolism > Biosynthesis of other secondary metabolites

## Reactions
* Anthraniloyl-CoA => 2-Methylquinolin-4-ol. Anthraniloyl-CoA + 2 Malonyl-CoA <=> 2-Methylquinolin-4-ol + 3 CO2 + 3 CoA (R12049, EC 2.3.1.-). Catalysed by acyl carrier protein: acpP (HUG15_14345).
* N-[(2S)-2-Amino-2-carboxyethyl]-L-glutamate => L-2,3-Diaminopropanoate. N-[(2S)-2-Amino-2-carboxyethyl]-L-glutamate + NAD+ + H2O <=> 2-Oxoglutarate + L-2,3-Diaminopropanoate + NADH + H+ (R11655, EC 1.5.1.51). Catalysed by N-[(2S)-2-amino-2-carboxyethyl]-L-glutamate dehydrogenase: HUG15_04755.
